1,6-anhydro-N-acetylmuramate degradation in Acidithiobacillus ferridurans

Class: Amino-sugar metabolism. Proteins placed by automatic annotation (unreviewed entries).

Member: anhydro-N-acetylmuramic acid kinase (EC 2.7.1.170). Genes: anmK (AFERRID_12290, A0A2Z6IGZ2)
  1,6-anhydro-N-acetyl-beta-muramate + ATP + H2O = N-acetyl-D-muramate 6-phosphate + ADP + H(+) [RHEA:24952]
